Organism: Eutrema salsugineum. PlantSEED functional roles with their genes and reactions; genes were assigned by protein similarity to curated Arabidopsis enzymes.

Carbamoyl-phosphate synthase large chain (EC 6.3.5.5)
  genes: Thhalv10006598m
  H2O + 2 ATP + L-Glutamine + H2CO3 <=> 2 ADP + Phosphate + L-Glutamate + 2 H+ + Carbamoylphosphate
Carbamoyl-phosphate synthase small chain (EC 6.3.5.5)
  genes: Thhalv10018601m
  H2O + 2 ATP + L-Glutamine + H2CO3 <=> 2 ADP + Phosphate + L-Glutamate + 2 H+ + Carbamoylphosphate
N-acetylglutamate synthase (EC 2.3.1.1)
  genes: Thhalv10016608m, Thhalv10024840m, Thhalv10000095m
  Acetyl-CoA + L-Glutamate <=> CoA + H+ + N-Acetyl-L-glutamate
Acetylglutamate kinase (EC 2.7.2.8)
  genes: Thhalv10006042m
  ATP + N-Acetyl-L-glutamate <=> ADP + n-acetylglutamyl-phosphate
N-acetyl-gamma-glutamyl-phosphate reductase (EC 1.2.1.38)
  genes: Thhalv10023506m, Thhalv10002012m
  NADP + Phosphate + 2-Acetamido-5-oxopentanoate <=> NADPH + H+ + n-acetylglutamyl-phosphate
Acetylornithine deacetylase (EC 3.5.1.16)
  genes: Thhalv10025214m
  H2O + N-Acetylornithine <=> Acetate + Ornithine
Ornithine carbamoyltransferase (EC 2.1.3.3)
  genes: Thhalv10018722m
  Ornithine + Carbamoylphosphate <=> Phosphate + H+ + Citrulline
Argininosuccinate synthase (EC 6.3.4.5)
  genes: Thhalv10025000m
  ATP + L-Aspartate + Citrulline <=> PPi + AMP + H+ + L-Argininosuccinate
Argininosuccinate lyase (EC 4.3.2.1)
  genes: Thhalv10013269m
  L-Argininosuccinate <=> L-Arginine + Fumarate
Arginase (EC 3.5.3.1)
  genes: Thhalv10028793m
  H2O + L-Arginine => Ornithine + Urea
Urease (EC 3.5.1.5)
  genes: Thhalv10018120m
  H2O + 2 H+ + Urea => CO2 + 2 NH3
Acetylornithine aminotransferase (EC 2.6.1.11)
  genes: Thhalv10000649m, Thhalv10018519m
  2-Oxoglutarate + N-Acetylornithine <=> L-Glutamate + 2-Acetamido-5-oxopentanoate
Glutamate N-acetyltransferase (EC 2.3.1.35)
  genes: Thhalv10016608m
  L-Glutamate + N-Acetylornithine <=> Ornithine + N-Acetyl-L-glutamate

PlantSEED subsystem: Arginine metabolism and urea cycle.
Class: Amino acids
MetaCyc pathways covered: L-arginine biosynthesis II (acetyl cycle); L-ornithine biosynthesis I; nitric oxide biosynthesis II (mammals); urea degradation II